Alanine, aspartate and glutamate metabolism - Natrinema halophilum
KEGG pathway haly00250
Organism: Natrinema halophilum (Prokaryotes > Archaea > Methanobacteriota > Natrinema)
Projected from a reference pathway through KEGG orthologs, so not all of it need apply to this organism.
Class: Metabolism > Amino acid metabolism

[GABA (gamma-Aminobutyrate) shunt (module M00027, partly present)]
(1) L-Glutamate => 4-Aminobutanoate. Reaction R00261. No gene is listed for this step.
(2) 4-Aminobutanoate <=> Succinate semialdehyde. 4-Aminobutanoate + 2-Oxoglutarate <=> Succinate semialdehyde + L-Glutamate (R01648, EC 2.6.1.19). Catalysed by 4-aminobutyrate aminotransferase: HYG82_01270, HYG82_09895; 4-aminobutyrate aminotransferase / (S)-3-amino-2-methylpropionate transaminase / 5-aminovalerate transaminase: HYG82_06645.
(3) Succinate semialdehyde => Succinate. Succinate semialdehyde + NAD+ + H2O <=> Succinate + NADH + H+ (R00713, EC 1.2.1.16). Catalysed by succinate-semialdehyde dehydrogenase / glutarate-semialdehyde dehydrogenase: HYG82_03210, HYG82_12785. Alternatively: Succinate semialdehyde + NADP+ + H2O <=> Succinate + NADPH + H+ (R00714, EC 1.2.1.16, 1.2.1.79). Catalysed by succinate-semialdehyde dehydrogenase / glutarate-semialdehyde dehydrogenase: HYG82_03210, HYG82_12785.

[Further reactions]
- L-Glutamate <=> Ammonia + 2-Oxoglutarate. L-Glutamate + NAD+ + H2O <=> 2-Oxoglutarate + Ammonia + NADH + H+ (R00243, EC 1.4.1.3). Catalysed by glutamate dehydrogenase (NAD(P)+): HYG82_00710, HYG82_09920, HYG82_16690.
- L-Glutamate <=> Ammonia + 2-Oxoglutarate. L-Glutamate + NADP+ + H2O <=> 2-Oxoglutarate + Ammonia + NADPH + H+ (R00248, EC 1.4.1.3). Catalysed by glutamate dehydrogenase (NAD(P)+): HYG82_00710, HYG82_09920, HYG82_16690.
- L-Glutamate => L-Glutamine. ATP + L-Glutamate + Ammonia <=> ADP + Orthophosphate + L-Glutamine (R00253, EC 6.3.1.2). Catalysed by glutamine synthetase: glnA (HYG82_11540).
- L-Glutamine => Ammonia + L-Glutamate. L-Glutamine + H2O <=> L-Glutamate + Ammonia (R00256, EC 3.5.1.2, 6.3.5.5). Catalysed by carbamoyl-phosphate synthase large subunit: carB (HYG82_10130); carbamoyl-phosphate synthase small subunit: carA (HYG82_19695); phosphoribosylformylglycinamidine synthase subunit PurQ / glutaminase: purQ (HYG82_19950).
- L-Glutamine => Carbamoyl phosphate. 2 ATP + L-Glutamine + HCO3- + H2O <=> 2 ADP + Orthophosphate + L-Glutamate + Carbamoyl phosphate (R00575, EC 6.3.5.5). Catalysed by carbamoyl-phosphate synthase large subunit: carB; carbamoyl-phosphate synthase small subunit: carA.
- L-Glutamine => D-Glucosamine 6-phosphate. L-Glutamine + D-Fructose 6-phosphate <=> L-Glutamate + D-Glucosamine 6-phosphate (R00768, EC 2.6.1.16). Catalysed by glutamine---fructose-6-phosphate transaminase (isomerizing): glmS (HYG82_06860), glmS (HYG82_08570).
- L-Glutamine => 5-Phosphoribosylamine. 5-Phosphoribosylamine + Diphosphate + L-Glutamate <=> L-Glutamine + 5-Phospho-alpha-D-ribose 1-diphosphate + H2O (R01072, EC 2.4.2.14). Catalysed by amidophosphoribosyltransferase: purF (HYG82_05145).
- Pyruvate => L-Alanine. L-Alanine + NAD+ + H2O <=> Pyruvate + Ammonia + NADH + H+ (R00396, EC 1.4.1.1). Catalysed by alanine dehydrogenase: HYG82_12480, HYG82_18505.
- L-Alanine => Pyruvate. L-Alanine + Glyoxylate <=> Pyruvate + Glycine (R00369, EC 2.6.1.44). Catalysed by alanine-glyoxylate transaminase / serine-glyoxylate transaminase / serine-pyruvate transaminase: HYG82_02205.
- L-Aspartate <=> Oxaloacetate. L-Aspartate + 2-Oxoglutarate <=> Oxaloacetate + L-Glutamate (R00355, EC 2.6.1.1). Catalysed by aspartate aminotransferase: HYG82_05520, HYG82_18845.
- L-Aspartate => Oxaloacetate. L-Aspartate + H2O + Oxygen <=> Oxaloacetate + Ammonia + Hydrogen peroxide (R00357, EC 1.4.3.16). Catalysed by L-aspartate oxidase: HYG82_17890.
- L-Asparagine => L-Aspartate. L-Asparagine + H2O <=> L-Aspartate + Ammonia (R00485, EC 3.5.1.1). Catalysed by L-asparaginase: HYG82_14175.
- L-Aspartate <=> L-Asparagine. ATP + L-Aspartate + L-Glutamine + H2O <=> AMP + Diphosphate + L-Asparagine + L-Glutamate (R00578, EC 6.3.5.4). Catalysed by asparagine synthase (glutamine-hydrolysing): HYG82_01660, HYG82_06795, asnB (HYG82_16040).
- L-Aspartate => N6-(1,2-Dicarboxyethyl)-AMP. GTP + IMP + L-Aspartate <=> GDP + Orthophosphate + N6-(1,2-Dicarboxyethyl)-AMP (R01135, EC 6.3.4.4). Catalysed by adenylosuccinate synthase: HYG82_00230.
- N6-(1,2-Dicarboxyethyl)-AMP => Fumarate. N6-(1,2-Dicarboxyethyl)-AMP <=> Fumarate + AMP (R01083, EC 4.3.2.2). Catalysed by adenylosuccinate lyase: purB (HYG82_16260).
- L-Aspartate => N-Carbamoyl-L-aspartate. Carbamoyl phosphate + L-Aspartate <=> Orthophosphate + N-Carbamoyl-L-aspartate (R01397, EC 2.1.3.2). Catalysed by aspartate carbamoyltransferase catalytic subunit: pyrB (HYG82_01135); aspartate carbamoyltransferase regulatory subunit: pyrI (HYG82_01130).
- L-Aspartate => N-(L-Arginino)succinate. ATP + L-Citrulline + L-Aspartate <=> AMP + Diphosphate + N-(L-Arginino)succinate (R01954, EC 6.3.4.5). Catalysed by argininosuccinate synthase: HYG82_14920.
- N-(L-Arginino)succinate => Fumarate. N-(L-Arginino)succinate <=> Fumarate + L-Arginine (R01086, EC 4.3.2.1). Catalysed by argininosuccinate lyase: argH (HYG82_14925).
